# External stimuli response > temperature > heat response > transcriptional regulator (HsfA1)

Organism: Manihot esculenta
Source: MapMan bin assignment (MapMan store resource 540)

Genes assigned to this bin (2):
- LOC110623021 (heat stress transcription factor A-1b)
- LOC110609383 (heat shock factor protein HSF8)

Identifier: 26.4.2.1
Parent bin: External stimuli response > temperature > heat response
